Carbon fixation in photosynthetic organisms - Demequina capsici
KEGG pathway dcp00710
Organism: Demequina capsici (Prokaryotes > Bacteria > Actinomycetota > Demequina)
Derived from the reference map by orthology, which does not show that the pathway is active here.
Class: Metabolism > Energy metabolism

Reductive pentose phosphate cycle (Calvin cycle) (module M00165, partly present)
(1) CO2 + D-Ribulose 1,5-bisphosphate => 3-Phospho-D-glycerate. Reaction R00024. No gene is listed for this step.
(2) 3-Phospho-D-glycerate => 3-Phospho-D-glyceroyl phosphate. ATP + 3-Phospho-D-glycerate <=> ADP + 3-Phospho-D-glyceroyl phosphate (R01512, EC 2.7.2.3). Catalysed by phosphoglycerate kinase: RN607_07415.
(3) 3-Phospho-D-glyceroyl phosphate => D-Glyceraldehyde 3-phosphate. D-Glyceraldehyde 3-phosphate + Orthophosphate + NAD+ <=> 3-Phospho-D-glyceroyl phosphate + NADH + H+ (R01061, EC 1.2.1.12). Catalysed by glyceraldehyde 3-phosphate dehydrogenase (phosphorylating): gap (RN607_07420).
(4) D-Glyceraldehyde 3-phosphate <=> Glycerone phosphate (R01015, EC 5.3.1.1). Catalysed by triosephosphate isomerase (TIM): tpiA (RN607_07410).
(5) D-Glyceraldehyde 3-phosphate + Glycerone phosphate => D-Fructose 1,6-bisphosphate. D-Fructose 1,6-bisphosphate <=> Glycerone phosphate + D-Glyceraldehyde 3-phosphate (R01068, EC 4.1.2.13). Catalysed by fructose-bisphosphate aldolase, class I: RN607_11100; fructose-bisphosphate aldolase, class II: fbaA (RN607_00925).
(6) D-Fructose 1,6-bisphosphate => D-Fructose 6-phosphate. Reaction R00762. No gene is listed for this step.
(7) D-Fructose 6-phosphate + D-Glyceraldehyde 3-phosphate <=> D-Erythrose 4-phosphate + D-Xylulose 5-phosphate (R01067, EC 2.2.1.1). Catalysed by transketolase: RN607_00810, RN607_00815, tkt (RN607_07375).
(8) D-Erythrose 4-phosphate + Glycerone phosphate => Sedoheptulose 1,7-bisphosphate. Sedoheptulose 1,7-bisphosphate <=> Glycerone phosphate + D-Erythrose 4-phosphate (R01829, EC 4.1.2.13). Catalysed by fructose-bisphosphate aldolase, class I: RN607_11100; fructose-bisphosphate aldolase, class II: fbaA.
(9) From the product of step 7: D-Erythrose 4-phosphate + D-Fructose 6-phosphate => Sedoheptulose 7-phosphate + D-Glyceraldehyde 3-phosphate. Sedoheptulose 7-phosphate + D-Glyceraldehyde 3-phosphate <=> D-Erythrose 4-phosphate + D-Fructose 6-phosphate (R08575, EC 2.2.1.2). Catalysed by transaldolase: tal (RN607_08065).
(10) From the product of step 8: Sedoheptulose 1,7-bisphosphate => Sedoheptulose 7-phosphate. Reaction R01845. No gene is listed for this step.
(11) Sedoheptulose 7-phosphate + D-Glyceraldehyde 3-phosphate <=> D-Ribose 5-phosphate + D-Xylulose 5-phosphate (R01641, EC 2.2.1.1). Catalysed by transketolase: RN607_00810, RN607_00815, tkt.
(12) D-Ribose 5-phosphate <=> D-Ribulose 5-phosphate (R01056, EC 5.3.1.6). Catalysed by ribose 5-phosphate isomerase B: RN607_04205.
(13) From the product of step 11: D-Xylulose 5-phosphate => D-Ribulose 5-phosphate. D-Ribulose 5-phosphate <=> D-Xylulose 5-phosphate (R01529, EC 5.1.3.1). Catalysed by ribulose-phosphate 3-epimerase: rpe (RN607_06730).
(14) D-Ribulose 5-phosphate => D-Ribulose 1,5-bisphosphate. Reaction R01523. No gene is listed for this step.

Further reactions
Oxaloacetate => (S)-Malate. (S)-Malate + NAD+ <=> Oxaloacetate + NADH + H+ (R00342, EC 1.1.1.37). Catalysed by malate dehydrogenase: RN607_11360, RN607_11540.
Pyruvate => Phosphoenolpyruvate. ATP + Pyruvate + Orthophosphate <=> AMP + Phosphoenolpyruvate + Diphosphate (R00206, EC 2.7.9.1). Catalysed by pyruvate, orthophosphate dikinase: ppdK (RN607_07050).
